Glutamine biosynthesis in Deferribacter desulfuricans SSM1

Genome GCF_000010985.1 (Deferribacterota); 5 of 6 orthologous groups present.

- GlnA, Glutamine synthetase (COG0174; EC 6.3.1.2): DEFDS_RS07410 (WP_013008180.1, 470 aa)
  L-glutamate + NH4(+) + ATP = L-glutamine + ADP + phosphate + H(+)
- GltB1, Glutamate synthase domain 1 (COG0067; EC 1.4.1.13): DEFDS_RS05095 (WP_013007732.1, 393 aa), DEFDS_RS10785 (WP_013008830.1, 368 aa)
  2 L-glutamate + NADP(+) = L-glutamine + 2-oxoglutarate + NADPH + H(+)
- GltB2, Glutamate synthase domain 2 (COG0069; EC 1.4.1.13): DEFDS_RS05100 (WP_013007733.1, 899 aa), DEFDS_RS10780 (WP_013008829.1, 546 aa)
  2 L-glutamate + NADP(+) = L-glutamine + 2-oxoglutarate + NADPH + H(+)
- GltB3, Glutamate synthase domain 3 (COG0070; EC 1.4.1.13): DEFDS_RS05100 (WP_013007733.1, 899 aa), DEFDS_RS10775 (WP_013008828.1, 777 aa)
  2 L-glutamate + NADP(+) = L-glutamine + 2-oxoglutarate + NADPH + H(+)
- GltD, NADPH-dependent glutamate synthase small chain (COG0493; EC 1.4.1.13): DEFDS_RS05090 (WP_013007731.1, 573 aa), DEFDS_RS08105 (WP_013008317.1, 651 aa), DEFDS_RS10775 (WP_013008828.1, 777 aa)
  2 L-glutamate + NADP(+) = L-glutamine + 2-oxoglutarate + NADPH + H(+)
Not found in this genome: GdhA (COG0334)
